Polypeptide chain elongation in Hyphomonas oceanitis SCH89

Class: Protein biosynthesis. Proteins placed by automatic annotation (unreviewed entries).

Other members. Genes: efp (HOC_12287, A0A059G6P9)
